Organism: Hydrogenophaga borbori. Proteins placed by automatic annotation (unreviewed entries).

Sub-pathway: thiamine diphosphate from thiamine phosphate
Step 1 of 1: thiamine-phosphate kinase (EC 2.7.4.16). Genes: thiL (DY262_10600, A0A372EIW3)
  thiamine phosphate + ATP = thiamine diphosphate + ADP [RHEA:15913]

Not placed at a step:
Member: phosphomethylpyrimidine synthase (EC 4.1.99.17). Genes: thiC (DY262_06895, A0A372ELF5)
  5-amino-1-(5-phospho-beta-D-ribosyl)imidazole + S-adenosyl-L-methionine = 4-amino-2-methyl-5-(phosphooxymethyl)pyrimidine + CO + 5'-deoxyadenosine + formate + L-methionine + 3 H(+) [RHEA:24840]
Member: thiazole synthase (EC 2.8.1.10). Genes: thiG (DY262_06910, A0A372ELB2)
  [ThiS sulfur-carrier protein]-C-terminal-Gly-aminoethanethioate + 2-iminoacetate + 1-deoxy-D-xylulose 5-phosphate = [ThiS sulfur-carrier protein]-C-terminal Gly-Gly + 2-[(2R,5Z)-2-carboxy-4-methylthiazol-5(2H)-ylidene]ethyl phosphate + 2 H2O + H(+) [RHEA:26297]
Other members. Genes: thiD (DY262_15020, A0A372EHA9), DY262_12340 (A0A372EHX4)

Pathway: thiamine diphosphate biosynthesis (cofactor biosynthesis) in Hydrogenophaga borbori.
